Pathway: Glyoxylate and dicarboxylate metabolism - Pontibacter sp. SGAir0037
KEGG pathway pont00630
Organism: Pontibacter sp. SGAir0037 (Prokaryotes > Bacteria > Bacteroidota > Pontibacter)
Derived from the reference map by orthology, which does not show that the pathway is active here.
Only part of this genome's gene assignments is listed here.
Class: Metabolism > Carbohydrate metabolism

[Reactions]
Acetyl-CoA => Acetoacetyl-CoA. 2 Acetyl-CoA <=> CoA + Acetoacetyl-CoA (R00238, EC 2.3.1.9). Catalysed by acetyl-CoA C-acetyltransferase: C1N53_03050.
(2S)-Ethylmalonyl-CoA <=> (2R)-Ethylmalonyl-CoA (R09979, EC 5.1.99.1). Catalysed by methylmalonyl-CoA/ethylmalonyl-CoA epimerase: mce (C1N53_11685).
(S)-Methylmalonyl-CoA => (R)-Methylmalonyl-CoA. (R)-Methylmalonyl-CoA <=> (S)-Methylmalonyl-CoA (R02765, EC 5.1.99.1). Catalysed by methylmalonyl-CoA/ethylmalonyl-CoA epimerase: mce.
Glycine => L-Serine. 5,10-Methylenetetrahydrofolate + Glycine + H2O <=> Tetrahydrofolate + L-Serine (R00945, EC 2.1.2.1). Catalysed by glycine hydroxymethyltransferase: glyA (C1N53_17450).
Glycine => Ammonia. Glycine + Tetrahydrofolate + NAD+ <=> 5,10-Methylenetetrahydrofolate + Ammonia + CO2 + NADH + H+ (R01221, EC 1.4.1.27). Catalysed by glycine cleavage system P protein (glycine dehydrogenase): gcvP (C1N53_16880); dihydrolipoyl dehydrogenase: lpdA (C1N53_11705), lpdA (C1N53_16795), lpdA (C1N53_22340); glycine cleavage system T protein (aminomethyltransferase): gcvT (C1N53_13960); glycine cleavage system H protein: gcvH (C1N53_19965).
Acetyl-CoA + Oxaloacetate <=> Citrate. Citrate + CoA <=> Acetyl-CoA + H2O + Oxaloacetate (R00351, EC 2.3.3.1). Catalysed by citrate synthase: gltA (C1N53_05455).
(S)-Malate <=> Oxaloacetate. (S)-Malate + NAD+ <=> Oxaloacetate + NADH + H+ (R00342, EC 1.1.1.37). Catalysed by malate dehydrogenase: mdh (C1N53_21035).
Acetate => Acetyl-CoA. ATP + Acetate + CoA <=> AMP + Diphosphate + Acetyl-CoA (R00235, EC 6.2.1.1). Catalysed by acetyl-CoA synthetase: acs (C1N53_00095).
N-Formylderivatives => Formate. 10-Formyltetrahydrofolate + H2O <=> Formate + Tetrahydrofolate (R00944, EC 3.5.1.10). Catalysed by formyltetrahydrofolate deformylase: purU (C1N53_06635).

[Modules complete in this genome]
Glycine cleavage system (M00621)
